A KEGG organism pathway
Organism: Liquorilactobacillus mali (Prokaryotes > Bacteria > Bacilli > Liquorilactobacillus)
Projected from a reference pathway through KEGG orthologs, so not all of it need apply to this organism.
Only part of this genome's gene assignments is listed here.

Genes:
dnaK (LM596_06595): molecular chaperone DnaK [K04043]
groL (LM596_03155): chaperonin GroEL [K04077; EC 5.6.1.7]

Name of this pathway: Integrated stress response (ISR) signaling pathway - Liquorilactobacillus mali
KEGG pathway lmal04156
Class: Cellular Processes > Cell growth and death
